# Cytoskeleton organisation > microfilament network > actin-membrane compartment interaction > NET-type actin-membrane nexus protein families > actin-binding protein (NET3)

Organism: Arabidopsis thaliana
Source: MapMan bin assignment (MapMan store resource 532)

Genes assigned to this bin (2):
- NET3A (Kinase interacting (KIP1-like) family protein)
- NET3C (Kinase interacting (KIP1-like) family protein)

Identifier: 20.2.5.1.3
Parent bin: Cytoskeleton organisation > microfilament network > actin-membrane compartment interaction > NET-type actin-membrane nexus protein families
